MapMan bin: Lipid metabolism > fatty acid biosynthesis > citrate shuttle > mitochondrial dicarboxylate transporter
Species: Salvia bowleyana
Database: MapMan bin assignment (PLAZA 5.0)
Identifier: 5.1.1.1
Parent bin: Lipid metabolism > fatty acid biosynthesis > citrate shuttle

Genes assigned to this bin (4):
SalBow3G2097, SalBow3G2391, SalBow3G3678, SalBow5G2258
